Organism: Streptomyces alboflavus. Proteins placed by automatic annotation (unreviewed entries).

Sub-pathway: XMP from IMP
Step 1 of 1: IMP dehydrogenase (EC 1.1.1.205). Genes: guaB (SMD44_05288, A0A1Z1WHI6)
  IMP + NAD(+) + H2O = XMP + NADH + H(+) [RHEA:11708]

Pathway: XMP biosynthesis via de novo pathway (purine metabolism) in Streptomyces alboflavus.
